Organism: Hypocryptadius cinnamomeus. Proteins placed by automatic annotation (unreviewed entries).

Member: glycine hydroxymethyltransferase (EC 2.1.2.1). Genes: Shmt1 (HYPCIN_R00870, A0A7L2Q8K6)
  (6R)-5,10-methylene-5,6,7,8-tetrahydrofolate + glycine + H2O = (6S)-5,6,7,8-tetrahydrofolate + L-serine [RHEA:15481]
Member: methylenetetrahydrofolate reductase (NADPH) (EC 1.5.1.53); methylenetetrahydrofolate reductase [NAD(P)H] (EC 1.5.1.20). Genes: Mthfr (HYPCIN_R06737, A0A7L2Q4T3)
  (6S)-5-methyl-5,6,7,8-tetrahydrofolate + NADP(+) = (6R)-5,10-methylene-5,6,7,8-tetrahydrofolate + NADPH + H(+) [RHEA:19817]
Other members. Genes: Shmt2_0 (HYPCIN_R05598, A0A7L2PQA2), Shmt2_1 (HYPCIN_R12750, A0A7L2QDK0)

Pathway: tetrahydrofolate interconversion (one-carbon metabolism) in Hypocryptadius cinnamomeus.
